Organism: Chenopodium quinoa
Source: MapMan bin assignment (MapMan store resource 546)

Subunit alpha (1):
aur62006878-ra

Subunit beta (2):
aur62022805-ra aur62012168-ra

MapMan bin: Protein modification > glycosylation > N-linked glycosylation > complex N-glycan maturation > class-II glucosidase II heterodimer
Identifier: 18.1.1.6.2
Parent bin: Protein modification > glycosylation > N-linked glycosylation > complex N-glycan maturation
Child terms with annotated genes: Protein modification > glycosylation > N-linked glycosylation > complex N-glycan maturation > class-II glucosidase II heterodimer > subunit alpha (1); Protein modification > glycosylation > N-linked glycosylation > complex N-glycan maturation > class-II glucosidase II heterodimer > subunit beta (2)
